A KEGG organism pathway
Organism: Drepanopeziza brunnea (Eukaryotes > Fungi > Ascomycetes > Leotiomycetes)
Derived from the reference map by orthology, which does not show that the pathway is active here.

[Interactions and regulation (reference wiring, genes placed by orthology)]
  MBM_04752 [RAB5B] binds MBM_07534 [PIK3C3].
  The complex of MBM_01981 [DYNC1H]/MBM_00170 [DYNC1I]/MBM_09356 [DYNC1LI] + MBM_01081 [RAB7A] binds the complex of MBM_01468 [TUBA]/MBM_04367 [TUBA] + MBM_05801 [TUBB].
  MBM_01468 [TUBA]/MBM_04367 [TUBA] binds MBM_05801 [TUBB].

[Genes]
  MBM_07534: phosphatidylinositol 3 [K00914; EC 2.7.1.137]
  MBM_09238: phosphatidylinositol-4-phosphate 5-Kinase [K00921; EC 2.7.1.150]
  MBM_01941: alkaline phosphatase [K01077; EC 3.1.3.1]
  MBM_08920: alkaline phosphatase [K01077; EC 3.1.3.1]
  MBM_09777: V-type H+-transporting ATPase subunit H [K02144]
  MBM_08417: vacuolar ATP synthase catalytic subunit A [K02145; EC 7.1.2.2]
  MBM_04100: V-type H+-transporting ATPase subunit d [K02146]
  MBM_08986: V-type H+-transporting ATPase subunit B [K02147]
  MBM_08609: V-type H+-transporting ATPase subunit C [K02148]
  MBM_04289: V-type H+-transporting ATPase subunit D [K02149]
  MBM_07316: V-type H+-transporting ATPase subunit E [K02150]
  MBM_06606: V-type H+-transporting ATPase subunit F [K02151]
  MBM_04683: V-type H+-transporting ATPase subunit G [K02152]
  MBM_06617: V-type H+-transporting ATPase subunit e [K02153]
  MBM_01498: V-type H+-transporting ATPase subunit a [K02154]
  MBM_07546: vacuolar ATPase proteolipid subunit [K02155]
  MBM_02000: V-type H+-transporting ATPase 21kDa proteolipid subunit [K03661]
  MBM_06296: putative Ras-related C3 botulinum toxin substrate 1 [K04392]
  MBM_02643: CAP-Gly domain-containing protein [K04648]
  MBM_06289: protein secE\/sec61-gamma protein [K07342]
  MBM_01468: tubulin alpha chain [K07374]
  MBM_04367: alpha-tubulin [K07374]
  MBM_05801: tubulin beta chain [K07375]
  MBM_04752: Rab5-like protein ypt5 [K07888]
  MBM_01081: ras-related protein-like protein [K07897; EC 3.6.5.2]
  MBM_02412: calreticulin [K08054]
  MBM_00840: phosphoinositide 3-kinase regulatory subunit 4 [K08333; EC 2.7.11.1]
  MBM_03847: autophagy protein Apg6 [K08334]
  MBM_06435: ubiquitin-like autophagy protein Apg12 [K08336]
  MBM_05011: ATG5 protein [K08339]
  MBM_02287: putative Autophagy-related protein 8 [K08341]
  MBM_06881: putative cysteine protease atg4 [K08342; EC 3.4.22.-]
  MBM_07537: autophagocytosis protein [K08343]
  MBM_00725: putative SNARE protein syntaxin 18\/UFE1 [K08492]
  MBM_00800: synaptobrevin [K08515]
  MBM_05684: transporter sec22 [K08517]
  MBM_03555: hypothetical protein [K09481]
  MBM_02145: cation-dependent mannose-6-phosphate receptor [K10089]
  MBM_01981: dynein heavy chain [K10413]
  MBM_00170: WD domain-containing protein [K10415]
  MBM_09356: dynein family protein [K10416]
  MBM_03399: dynein light chain type 1 [K10418]
  MBM_09444: dynactin p62 family protein [K10426]
  MBM_09102: dynactin [K10427]
  MBM_07022: transferase hexapeptide domain protein [K10428]
  MBM_08204: protein transport protein SEC61 alpha subunit [K10956]
  MBM_05153: VHS domain-containing protein [K12182]
  MBM_07993: actin-like protein [K16575]
  MBM_05821: guanine nucleotide exchange factor [K20131]
  MBM_09605: vacuolar membrane protein [K20179]
  MBM_02814: vacuolar protein sorting [K20180]
  MBM_07087: Pep3/Vps18/deep orange family protein [K20181]
  MBM_02432: Sec1 family protein [K20182]
  MBM_08973: vacuolar sorting protein 39 domain 1 [K20183]
  MBM_04044: WD domain-containing protein [K20184]
  MBM_02461: Vacuolar fusion protein mon-1 [K20195]
  MBM_03958: UV radiation resistance-associated protein [K21249]
  MBM_02981: NADPH oxidase B [K21421; EC 1.-.-.-]

This pathway is Phagosome - Drepanopeziza brunnea.
KEGG pathway mbe04145
Class: Cellular Processes > Transport and catabolism
